One subsystem of EMBL GEMs Methylovulum psychrotolerans HV10 M2, a genome-scale metabolic model of Methylovulum psychrotolerans HV10 M2: 87 reactions and 48 genes.
The model file names no subsystems; reactions are grouped by the subsystem or pathway that their identifiers have in BiGG, VMH, KEGG or MetaCyc, so a group may be only a fragment of its pathway.

1. Adenylate kinase, EC 2.7.4.3
   AMP + ATP <=> 2 ADP  (cytosol)
   Genes: WP_088617920.1

2. Adenylate cyclase, EC 4.6.1.1
   ATP => CAMP + Diphosphate  (cytosol)
   Genes: WP_088619728.1 or WP_088620059.1 or WP_088620375.1

3. 3',5'-cyclic-nucleotide phosphodiesterase, EC 3.1.4.53
   CAMP + H2O => AMP + H+  (cytosol)
   Genes: WP_088620498.1 or WP_088621612.1

4. Ap4A synthetase, EC 2.7.7
   2 ATP + H+ => P1,P4-Bis(5'-adenosyl) tetraphosphate + Diphosphate  (cytosol)
   Genes: WP_088618789.1

5. Ap4A hydrolase, EC 3.6.1.41
   P1,P4-Bis(5'-adenosyl) tetraphosphate + H2O => 2 ADP + 2 H+  (cytosol)
   Genes: WP_088620667.1

6. ATP amine hydrolysis (spontaneous), EC 3.5.4.18
   ATP + H+ + H2O => ITP + Ammonium  (cytosol)
   Genes: none (spontaneous)

7. Adentylate kinase (ITP)
   AMP + ITP <=> ADP + IDP  (cytosol)

8. Nucleoside-triphosphatase (ITP), EC 3.6.1.5
   H2O + ITP => H+ + IDP + Phosphate  (cytosol)
   Genes: WP_088619022.1

9. Nucleoside triphosphate pyrophosphorylase (itp), EC 3.6.1.8
   H2O + ITP => H+ + IMP + Diphosphate  (cytosol)
   Genes: WP_088617543.1

10. 5'-nucleotidase (IMP), EC 3.1.3.5
   H2O + IMP => Inosine + Phosphate  (cytosol)
   Genes: WP_088620448.1

11. Purine-nucleoside phosphorylase (Inosine), EC 2.4.2.15
   Inosine + Phosphate <=> Hypoxanthine + Alpha-D-Ribose 1-phosphate  (cytosol)

12. Hypoxanthine phosphoribosyltransferase (Hypoxanthine), EC 2.4.2.8
   Hypoxanthine + 5-Phospho-alpha-D-ribose 1-diphosphate => IMP + Diphosphate  (cytosol)
   Genes: WP_088619299.1

13. Purine-nucleoside phosphorylase (Adenosine), EC 2.4.2.1
   Adenosine + Phosphate <=> Adenine + Alpha-D-Ribose 1-phosphate  (cytosol)
   Genes: WP_088618291.1

14. Adenine phosphoribosyltransferase, EC 2.4.2.8
   Adenine + 5-Phospho-alpha-D-ribose 1-diphosphate => AMP + Diphosphate  (cytosol)
   Genes: WP_088618296.1

15. Cytosine deaminase, EC 3.5.4.1
   Cytosine + H+ + H2O => Ammonium + Uracil  (cytosol)
   Genes: WP_088619815.1

16. Uracil phosphoribosyltransferase, EC 2.4.2.9
   5-Phospho-alpha-D-ribose 1-diphosphate + Uracil => Diphosphate + UMP  (cytosol)
   Genes: WP_088620453.1

17. 5'-nucleotidase (UMP), EC 3.1.3.5
   H2O + UMP => Phosphate + Uridine  (cytosol)
   Genes: WP_088620448.1

18. UMP kinase, EC 2.7.4.4
   ATP + UMP <=> ADP + UDP  (cytosol)
   Genes: WP_088620326.1 or WP_088620758.1

19. Cytidylate kinase (CMP), EC 2.7.4.25
   ATP + CMP <=> ADP + CDP  (cytosol)
   Genes: WP_088620326.1

20. Nucleoside-diphosphate kinase (ATP:CDP), EC 2.7.4.6
   ATP + CDP <=> ADP + CTP  (cytosol)
   Genes: WP_088619187.1

21. Nucleoside-triphosphatase (CTP), EC 3.6.1.5
   CTP + H2O => CDP + H+ + Phosphate  (cytosol)
   Genes: WP_088619022.1

22. Ribonucleoside-diphosphate reductase (CDP), EC 1.17.4.1
   CDP + Reduced thioredoxin => DCDP + H2O + Oxidized thioredoxin  (cytosol)
   Genes: WP_088617571.1 or WP_088620388.1

23. Cytidylate kinase (dCMP), EC 2.7.4.25
   ATP + DCMP <=> ADP + DCDP  (cytosol)
   Genes: WP_088620326.1

24. Nucleoside-diphosphate kinase (ATP:dCDP), EC 2.7.4.6
   ATP + DCDP <=> ADP + DCTP  (cytosol)
   Genes: WP_088619187.1

25. DCTP deaminase, EC 3.5.4.13
   DCTP + H+ + H2O => DUTP + Ammonium  (cytosol)
   Genes: WP_088621484.1

26. DUTP diphosphatase, EC 3.6.1.23
   DUTP + H2O => DUMP + H+ + Diphosphate  (cytosol)
   Genes: WP_088617831.1

27. 5'-nucleotidase (dUMP), EC 3.1.3.89
   DUMP + H2O => Deoxyuridine + Phosphate  (cytosol)
   Genes: WP_088617528.1 or WP_088620448.1

28. Deoxyuridine kinase (ATP:Deoxyuridine), EC 2.7.1.21
   ATP + Deoxyuridine => ADP + DUMP + H+  (cytosol)

29. Thymidylate synthase, EC 2.1.1.45
   DUMP + 5,10-Methylenetetrahydrofolate => 7,8-Dihydrofolate + DTMP  (cytosol)
   Genes: WP_088620858.1

30. DTMP kinase, EC 2.7.4.9
   ATP + DTMP <=> ADP + DTDP  (cytosol)
   Genes: WP_088620532.1

31. Nucleoside-diphosphate kinase (ATP:dTDP), EC 2.7.4.6
   ATP + DTDP <=> ADP + DTTP  (cytosol)
   Genes: WP_088619187.1

32. Nucleoside triphosphate pyrophosphorylase (dttp), EC 3.6.1.19
   DTTP + H2O => DTMP + H+ + Diphosphate  (cytosol)
   Genes: WP_088621616.1

33. 5'-nucleotidase (dTMP), EC 3.1.3.89
   DTMP + H2O => Phosphate + Thymidine  (cytosol)
   Genes: WP_088617528.1 or WP_088620448.1

34. Thymidine kinase (ATP:thymidine), EC 2.7.1.21
   ATP + Thymidine => ADP + DTMP + H+  (cytosol)

35. Uridylate kinase (dUMP), EC 2.7.4.9
   ATP + DUMP <=> ADP + DUDP  (cytosol)
   Genes: WP_088620758.1

36. Nucleoside-diphosphate kinase (ATP:dUDP), EC 2.7.4.6
   ATP + DUDP <=> ADP + DUTP  (cytosol)
   Genes: WP_088619187.1

37. Nucleoside triphosphate pyrophosphorylase (dctp), EC 3.6.1.65
   DCTP + H2O => DCMP + H+ + Diphosphate  (cytosol)
   Genes: WP_088621462.1 or WP_088621616.1

38. 5'-nucleotidase (dCMP), EC 3.1.3.89
   DCMP + H2O => Deoxycytidine + Phosphate  (cytosol)
   Genes: WP_088617528.1 or WP_088620448.1

39. Nucleoside triphosphate pyrophosphorylase (ctp), EC 3.6.1.8
   CTP + H2O => CMP + H+ + Diphosphate  (cytosol)
   Genes: WP_088621462.1 or WP_088621616.1

40. Ribonucleoside triphosphate reductase  CTP, EC 1.17.4.2
   CTP + Reduced thioredoxin => DCTP + H2O + Oxidized thioredoxin  (cytosol)
   Genes: WP_088618234.1

41. Diguanylate cyclase
   2 GTP => 2 Diphosphate + Cyclic diguanosine monophosphate  (cytosol)
   Genes: WP_088617585.1 or WP_088617679.1 or WP_088617724.1 or WP_088617725.1 or WP_088618493.1 or WP_088618603.1 or WP_088618719.1 or WP_088619608.1 or WP_088619748.1 or WP_088620922.1 or WP_088621605.1 or WP_088621697.1

42. GTP amine hydrolysis (spontaneous)
   GTP + H+ + H2O => Ammonium + XTP  (cytosol)
   Genes: none (spontaneous)

43. Nucleoside triphosphate pyrophosphorylase (xtp), EC 3.6.1.66
   H2O + XTP => H+ + Diphosphate + Xanthosine 5'-phosphate  (cytosol)
   Genes: WP_088617543.1

44. 5'-nucleotidase (XMP), EC 3.1.3.5
   H2O + Xanthosine 5'-phosphate => Phosphate + Xanthosine  (cytosol)
   Genes: WP_088620448.1

45. Guanylate cyclase, EC 4.6.1.2
   GTP => 3',5'-Cyclic GMP + Diphosphate  (cytosol)
   Genes: WP_088620059.1

46. 3',5'-cyclic-nucleotide phosphodiesterase, EC 3.1.4.35
   3',5'-Cyclic GMP + H2O => GMP + H+  (cytosol)
   Genes: WP_088620498.1

47. Guanylate kinase (GMP:ATP), EC 2.7.4.8
   ATP + GMP <=> ADP + GDP  (cytosol)
   Genes: WP_088620588.1 or WP_088620593.1

48. 5'-nucleotidase (GMP), EC 3.1.3.5
   GMP + H2O => Guanosine + Phosphate  (cytosol)
   Genes: WP_088620448.1

49. Guanosine kinase, EC 2.7.1.73
   ATP + Guanosine => ADP + GMP + H+  (cytosol)

50. Guanine phosphoribosyltransferase, EC 2.4.2.8
   Guanine + 5-Phospho-alpha-D-ribose 1-diphosphate => GMP + Diphosphate  (cytosol)
   Genes: WP_088618296.1 or WP_088619299.1

51. Linear diguanylate phosphodiesterase
   H2O + 5-Phosphoguanylyl(3->5)guanosine => 2 GMP + H+  (cytosol)

52. Nucleoside-diphosphate kinase (ATP:GDP), EC 2.7.4.6
   ATP + GDP <=> ADP + GTP  (cytosol)
   Genes: WP_088619187.1

53. Nucleoside-diphosphate kinase (ATP:UDP), EC 2.7.4.6
   ATP + UDP <=> ADP + UTP  (cytosol)
   Genes: WP_088619187.1

54. Nucleoside triphosphate pyrophosphorylase (utp), EC 3.6.1.8
   H2O + UTP => H+ + Diphosphate + UMP  (cytosol)
   Genes: WP_088621616.1

55. Ribonucleoside triphosphate reductase  UTP, EC 1.17.4.2
   Reduced thioredoxin + UTP => DUTP + H2O + Oxidized thioredoxin  (cytosol)
   Genes: WP_088618234.1

56. Nicotinate-nucleotide adenylyltransferase, EC 2.7.7.18
   ATP + H+ + Nicotinate D-ribonucleotide <=> Deamino-NAD+ + Diphosphate  (cytosol)
   Genes: WP_088619362.1

57. 5'-nucleotidase (XMP), EC 3.1.3.5
   H2O + Xanthosine 5'-phosphate => Phosphate + Xanthosine  (periplasm)
   Genes: WP_088621702.1

58. 5'-nucleotidase (IMP), EC 3.1.3.5
   H2O + IMP => Inosine + Phosphate  (periplasm)
   Genes: WP_088621702.1

59. 5'-nucleotidase (dIMP)
   DIMP + H2O => Deoxyinosine + Phosphate  (cytosol)
   Genes: WP_088617528.1 or WP_088620448.1

60. 5'-nucleotidase (UMP), EC 3.1.3.5
   H2O + UMP => Phosphate + Uridine  (periplasm)
   Genes: WP_088621702.1

61. 5'-nucleotidase (dCMP), EC 3.1.3.89
   DCMP + H2O => Deoxycytidine + Phosphate  (periplasm)
   Genes: WP_088621702.1

62. 5'-nucleotidase (CMP), EC 3.1.3.91
   CMP + H2O => Cytidine + Phosphate  (cytosol)
   Genes: WP_088620448.1

63. ATP:cytidine 5'-phosphotransferase, EC 2.7.1.48
   ATP + Cytidine => ADP + CMP + H+  (cytosol)

64. 5'-nucleotidase (CMP), EC 3.1.3.91
   CMP + H2O => Cytidine + Phosphate  (periplasm)
   Genes: WP_088621702.1

65. 5'-nucleotidase (dTMP), EC 3.1.3.89
   DTMP + H2O => Phosphate + Thymidine  (periplasm)
   Genes: WP_088621702.1

66. 5'-nucleotidase (dAMP), EC 3.1.3.89
   DAMP + H2O => Deoxyadenosine + Phosphate  (periplasm)
   Genes: WP_088621702.1

67. 5'-nucleotidase (AMP), EC 3.1.3.5
   AMP + H2O => Adenosine + Phosphate  (cytosol)
   Genes: WP_088620448.1

68. Adenosine kinase, EC 2.7.1.74
   Adenosine + ATP => ADP + AMP + H+  (cytosol)
   Genes: WP_088619855.1

69. 5'-nucleotidase (AMP), EC 3.1.3.5
   AMP + H2O => Adenosine + Phosphate  (periplasm)
   Genes: WP_088621702.1

70. 5'-nucleotidase (dGMP), EC 3.1.3.89
   DGMP + H2O => Deoxyguanosine + Phosphate  (periplasm)
   Genes: WP_088621702.1

71. 5'-nucleotidase (GMP), EC 3.1.3.5
   GMP + H2O => Guanosine + Phosphate  (periplasm)
   Genes: WP_088621702.1

72. Nucleoside-triphosphatase (GTP), EC 3.6.5.6
   GTP + H2O => GDP + H+ + Phosphate  (cytosol)
   Genes: WP_088619022.1

73. Nucleoside triphosphate pyrophosphorylase (gtp), EC 3.6.1.8
   GTP + H2O => GMP + H+ + Diphosphate  (cytosol)
   Genes: WP_088618420.1 or WP_088621616.1

74. Nucleoside triphosphate pyrophosphorylase (atp), EC 3.6.1.8
   ATP + H2O => AMP + H+ + Diphosphate  (cytosol)
   Genes: WP_088621616.1

75. Ribonucleoside-diphosphate reductase (ADP), EC 1.17.4.1
   ADP + Reduced thioredoxin => DADP + H2O + Oxidized thioredoxin  (cytosol)
   Genes: WP_088617571.1 or WP_088620388.1

76. Deoxyadenylate kinase, EC 2.7.4.3
   ATP + DAMP <=> ADP + DADP  (cytosol)
   Genes: WP_088617920.1 or WP_088621480.1

77. Nucleoside-diphosphate kinase (ATP:dADP), EC 2.7.4.6
   ATP + DADP <=> ADP + DATP  (cytosol)
   Genes: WP_088619187.1

78. Nucleoside triphosphate pyrophosphorylase (datp), EC 3.6.1.19
   DATP + H2O => DAMP + H+ + Diphosphate  (cytosol)
   Genes: WP_088621616.1

79. 5'-nucleotidase (dAMP), EC 3.1.3.89
   DAMP + H2O => Deoxyadenosine + Phosphate  (cytosol)
   Genes: WP_088617528.1 or WP_088620448.1

80. Ribonucleoside-diphosphate reductase (GDP), EC 1.17.4.1
   GDP + Reduced thioredoxin => DGDP + H2O + Oxidized thioredoxin  (cytosol)
   Genes: WP_088617571.1 or WP_088620388.1

81. Deoxyguanylate kinase (dGMP:ATP), EC 2.7.4.8
   ATP + DGMP <=> ADP + DGDP  (cytosol)
   Genes: WP_088620588.1 or WP_088620593.1

82. Nucleoside-diphosphate kinase (ATP:dGDP), EC 2.7.4.6
   ATP + DGDP <=> ADP + DGTP  (cytosol)
   Genes: WP_088619187.1

83. Nucleoside triphosphate pyrophosphorylase (dgtp), EC 3.6.1.19
   DGTP + H2O => DGMP + H+ + Diphosphate  (cytosol)
   Genes: WP_088618420.1 or WP_088621616.1

84. 5'-nucleotidase (dGMP), EC 3.1.3.89
   DGMP + H2O => Deoxyguanosine + Phosphate  (cytosol)
   Genes: WP_088617528.1 or WP_088620448.1

85. Ribonucleoside-diphosphate reductase (UDP), EC 1.17.4.1
   Reduced thioredoxin + UDP => DUDP + H2O + Oxidized thioredoxin  (cytosol)
   Genes: WP_088617571.1 or WP_088620388.1

86. Ribonucleoside triphosphate reductase  ATP, EC 1.17.4.2
   ATP + Reduced thioredoxin => DATP + H2O + Oxidized thioredoxin  (cytosol)
   Genes: WP_088618234.1

87. Ribonucleoside triphosphate reductase  GTP, EC 1.17.4.2
   GTP + Reduced thioredoxin => DGTP + H2O + Oxidized thioredoxin  (cytosol)
   Genes: WP_088618234.1

Subsystem: Nucleotide Salvage Pathway